Creatine biosynthesis in Melopsittacus undulatus

Class: Amine and polyamine biosynthesis. Proteins placed by automatic annotation (unreviewed entries).

Sub-pathway: creatine from L-arginine and glycine
Step 1 of 2: glycine amidinotransferase (EC 2.1.4.1). Genes: LOC101873958 (A0A8C6IWZ3)
  L-arginine + glycine = guanidinoacetate + L-ornithine [RHEA:13201]
